Tryptophan metabolism in Lederbergia wuyishanensis
Subsystem of 1347903.3 (emmamglass/ProbioticsAndWomensHealth), a genome-scale metabolic model of Lederbergia wuyishanensis. It holds 14 reactions and 19 genes.
The model file names no subsystems; reactions are grouped by the subsystem or pathway that their identifiers have in BiGG, VMH, KEGG or MetaCyc, so a group may be only a fragment of its pathway.
Identifiers like bcoa:BF29_303 are KEGG genes, often of other species, which seem to stand in for this genome's matching genes.

- 5-Hydroxyindoleacetaldehyde + H2O + NAD ⇌ 5-Hydroxyindoleacetate + NADH + 2 H+ in the cytosol. 5-Hydroxyindoleacetaldehyde:NAD+ oxidoreductase (EC 1.2.1.3), encoded by bcoa:BF29_303 or bcoh:BC6307_14935.
- Indoleacetaldehyde + H2O + NAD ⇌ Indoleacetate + NADH + 2 H+ in the cytosol. Indole-3-acetaldehyde:NAD+ oxidoreductase (EC 1.2.1.3), encoded by bcoa:BF29_303 or bcoh:BC6307_14935.
- Serotonin + Acetyl-CoA → N-Acetylserotonin + CoA + H+ in the cytosol. Acetyl-CoA:aralkylamine N-acetyltransferase (EC 2.3.1.87), encoded by mfo:Metfor_2628 or rpln:B1209_13265.
- Indole-3-acetamide + H2O → NH3 + Indoleacetate in the cytosol. Indole Acetamide Hydrolase (EC 3.5.1.4), encoded by bfd:NCTC4823_03039 or fbt:D770_25305 or vei:Veis_0353 or bco:Bcell_3835 or cad:Curi_c17470 or kpul:GXN76_14195 or lagg:B0E33_10030.
- o-Aminomuconate + H2O → NH3 + 4-Oxalocrotonate in the cytosol. 2-Aminomuconate Aminohydrolase (EC 3.5.99.5), encoded by pko:PKOR_08740.
- NAD + CoA + 2-Oxoadipate ⇌ NADH + CO2 + Glutaryl-CoA in the cytosol. 2-Oxoadipate Dehydrogenase Complex (EC 1.2.4.2, 1.8.1.4, 2.3.1.61), encoded by bfd:NCTC4823_02310.
- 3-Hydroxy-L-kynurenine + H2O → 3-Hydroxyanthranilate + L-Alanine + H+ in the cytosol. 3-Hydroxy-L-kynurenine hydrolase (EC 3.7.1.3), encoded by lao:AOX59_10505.
- 4 O2 + 2 3-Hydroxyanthranilate → 2 O2- + Cinnavalininate + 2 H2O2 + 2 H+ in the cytosol. Hydorogen-peroxide:hydrogen-peroxide oxidoreductase (EC 1.11.1.21, 1.11.1.6), encoded by rsa:RSal33209_0845 or baco:OXB_3489 or far:ABE41_020035.
- L-Tryptophan + O2 → N-Formylkynurenine in the cytosol. L-tryptophan:oxygen 2,3-oxidoreductase (decyclizing) (EC 1.13.11.11, 1.13.11.52), encoded by lao:AOX59_10515.
- N-Formylkynurenine + H2O → Formylanthranilate + L-Alanine + H+ in the cytosol. Formylkynurenine hydrolase (EC 3.7.1.3), encoded by lao:AOX59_10505.
- Formylanthranilate + H2O ⇌ Formate + H+ + Anthranilate in the cytosol. N-Formylanthranilate amidohydrolase (EC 3.5.1.9), encoded by lao:AOX59_10510.
- H2O + N-Formylkynurenine ⇌ Formate + H+ + L-Kynurenine in the cytosol. Arylformamidase (EC 3.5.1.9), encoded by lao:AOX59_10510.
- 5-Hydroxy-N-formylkynurenine + H2O ⇌ 5-Hydroxykynurenine + Formate + H+ in the cytosol. Aryl-formylamine amidohydrolase (EC 3.5.1.9), encoded by lao:AOX59_10510.
- L-Kynurenine + H2O → L-Alanine + H+ + Anthranilate in the cytosol. L-Kynurenine hydrolase (EC 3.7.1.3), encoded by lao:AOX59_10505.

Genes: bcoa:BF29_303, bcoh:BC6307_14935, mfo:Metfor_2628, rpln:B1209_13265, bfd:NCTC4823_03039, fbt:D770_25305, vei:Veis_0353, bco:Bcell_3835, cad:Curi_c17470, kpul:GXN76_14195, lagg:B0E33_10030, pko:PKOR_08740, bfd:NCTC4823_02310, lao:AOX59_10505, rsa:RSal33209_0845, baco:OXB_3489, far:ABE41_020035, lao:AOX59_10515, lao:AOX59_10510